MapMan bin: RNA processing > RNA 5'-end capping > CBP80-CBP20 mRNA Cap-Binding complex (CBC) > component CBP80
Species: Zostera marina
Database: MapMan bin assignment (PLAZA 5.0)
Identifier: 16.1.3.1
Parent bin: RNA processing > RNA 5'-end capping > CBP80-CBP20 mRNA Cap-Binding complex (CBC)

Genes assigned to this bin (1):
- Zosma04g16810
